STK36: predicted functional interactions
Reactome functional interaction network. Organism: Homo sapiens.

- STK36 has a predicted functional interaction (classifier score) with CDK5RAP2 (0.91).